Mismatch repair - Pontibacter actiniarum
KEGG pathway pact03430
Organism: Pontibacter actiniarum (Prokaryotes > Bacteria > Bacteroidota > Pontibacter)
Projected from a reference pathway through KEGG orthologs, so not all of it need apply to this organism.
Only part of this genome's gene assignments is listed here.
Class: Genetic Information Processing > Replication and repair

Genes:
* CA264_04510: DNA ligase (NAD(+)) LigA [K01972; EC 6.5.1.2]
* CA264_20365: DNA polymerase III subunit alpha [K02337; EC 2.7.7.7]
* CA264_08065: DNA polymerase III subunit beta [K02338; EC 2.7.7.7]
* CA264_04930: DNA polymerase III subunit delta [K02340; EC 2.7.7.7]
* CA264_19910: DNA polymerase III subunit delta [K02341; EC 2.7.7.7]
* CA264_00110: DNA polymerase III subunit epsilon [K02342; EC 2.7.7.7]
* CA264_07070: DNA polymerase III subunit epsilon [K02342; EC 2.7.7.7]
* CA264_07430: DNA polymerase III subunit epsilon [K02342; EC 2.7.7.7]
* CA264_11920: DNA polymerase III subunit epsilon [K02342; EC 2.7.7.7]
* CA264_14080: DNA polymerase III, subunit gamma and tau [K02343; EC 2.7.7.7]
* CA264_02365: exodeoxyribonuclease VII large subunit [K03601; EC 3.1.11.6]
* CA264_02360: exodeoxyribonuclease VII small subunit [K03602; EC 3.1.11.6]
* CA264_07795: ATP-dependent DNA helicase [K03657; EC 5.6.2.4]
* CA264_17545: single-stranded-DNA-specific exonuclease RecJ [K07462; EC 3.1.-.-]
